Pathway: Polyketide sugar unit biosynthesis - Stenotrophomonas lactitubi
KEGG pathway slab00523
Organism: Stenotrophomonas lactitubi (Prokaryotes > Bacteria > other Gammaproteobacteria > Stenotrophomonas)
Genes are placed on KEGG's reference pathway by orthology. The organism may not use every step.
Only part of this genome's gene assignments is listed here.
Class: Metabolism > Metabolism of terpenoids and polyketides

dTDP-L-Rha biosynthesis, Glc-1P => dTDP-L-Rha (module M00793, complete in this genome):
1) D-Glucose 1-phosphate => dTDP-glucose. dTTP + D-Glucose 1-phosphate <=> Diphosphate + dTDP-glucose (R02328, EC 2.7.7.24). Catalysed by glucose-1-phosphate thymidylyltransferase: rfbA (AB9L18_17635).
2) dTDP-glucose => dTDP-4-oxo-6-deoxy-D-glucose. dTDP-glucose <=> dTDP-4-oxo-6-deoxy-D-glucose + H2O (R06513, EC 4.2.1.46). Catalysed by dTDP-glucose 4,6-dehydratase: rfbB (AB9L18_17640).
3) dTDP-4-oxo-6-deoxy-D-glucose <=> dTDP-4-dehydro-beta-L-rhamnose (R06514, EC 5.1.3.13). Catalysed by dTDP-4-dehydrorhamnose 3,5-epimerase: rfbC (AB9L18_17630).
4) dTDP-4-dehydro-beta-L-rhamnose => dTDP-L-rhamnose. dTDP-L-rhamnose + NADP+ <=> dTDP-4-dehydro-beta-L-rhamnose + NADPH + H+ (R02777, EC 1.1.1.133). Catalysed by dTDP-4-dehydrorhamnose reductase: rfbD (AB9L18_17625).

Modules complete in this genome:
  dTDP-L-Rha biosynthesis, Glc-1P => dTDP-L-Rha (M00793)
